MapMan bin: TCA / organic transformation;gluconeogenesis / glyoxylate cycle;amino acid metabolism > degradation > branched chain group > leucine;lipid metabolism > FA synthesis and FA elongation > acetyl CoA carboxylation
Species: Chlamydomonas reinhardtii
Database: MapMan bin assignment (MapMan 3, JGI v5.5)
Parent bin: TCA / organic transformation;gluconeogenesis / glyoxylate cycle;amino acid metabolism > degradation > branched chain group > leucine;lipid metabolism > FA synthesis and FA elongation
Child terms with annotated genes: TCA / organic transformation;gluconeogenesis / glyoxylate cycle;amino acid metabolism > degradation > branched chain group > leucine;lipid metabolism > FA synthesis and FA elongation > acetyl CoA carboxylation > heteromeric complex (1)

TCA / organic transformation;gluconeogenesis / glyoxylate cycle;amino acid metabolism > degradation > branched chain group > leucine;lipid metabolism > FA synthesis and FA elongation > acetyl CoA carboxylation > heteromeric complex (1):
- CHLRE_06g258700v5 (uncharacterized protein)
